Valine, leucine and isoleucine degradation - Thermoanaerobacterium thermosaccharolyticum DSM 571
KEGG pathway ttm00280
Organism: Thermoanaerobacterium thermosaccharolyticum DSM 571 (Prokaryotes > Bacteria > Clostridia > Thermoanaerobacterium)
Derived from the reference map by orthology, which does not show that the pathway is active here.
Class: Metabolism > Amino acid metabolism

Reactions:
* L-Leucine <=> 4-Methyl-2-oxopentanoate. L-Leucine + 2-Oxoglutarate <=> 4-Methyl-2-oxopentanoate + L-Glutamate (R01090, EC 2.6.1.42). Catalysed by branched-chain amino acid aminotransferase: Tthe_1160.
* Enzyme N6-(dihydrolipoyl)lysine => Enzyme N6-(lipoyl)lysine. Enzyme N6-(dihydrolipoyl)lysine + NAD+ <=> Enzyme N6-(lipoyl)lysine + NADH + H+ (R07618, EC 1.8.1.4). Catalysed by dihydrolipoyl dehydrogenase: Tthe_1955.
* (S)-2-Methylbutanoyl-CoA => 2-Methylbut-2-enoyl-CoA. (S)-2-Methylbutanoyl-CoA + Acceptor <=> 2-Methylbut-2-enoyl-CoA + Reduced acceptor (R03172, EC 1.3.8.1). Catalysed by butyryl-CoA dehydrogenase: Tthe_1660.
* Acetyl-CoA <=> Acetoacetyl-CoA. 2 Acetyl-CoA <=> CoA + Acetoacetyl-CoA (R00238, EC 2.3.1.9). Catalysed by acetyl-CoA C-acetyltransferase: Tthe_1656.
* 2-Methylpropanoyl-CoA => 2-Methylprop-2-enoyl-CoA. 2-Methylpropanoyl-CoA + Acceptor <=> 2-Methylprop-2-enoyl-CoA + Reduced acceptor (R02661, EC 1.3.8.1). Catalysed by butyryl-CoA dehydrogenase: Tthe_1660.
* L-Valine <=> 3-Methyl-2-oxobutanoic acid. L-Valine + 2-Oxoglutarate <=> 3-Methyl-2-oxobutanoic acid + L-Glutamate (R01214, EC 2.6.1.42). Catalysed by branched-chain amino acid aminotransferase: Tthe_1160.
* L-Isoleucine <=> (S)-3-Methyl-2-oxopentanoic acid. L-Isoleucine + 2-Oxoglutarate <=> (S)-3-Methyl-2-oxopentanoic acid + L-Glutamate (R02199, EC 2.6.1.42). Catalysed by branched-chain amino acid aminotransferase: Tthe_1160.

Compounds on the reference map, across all species:
Acetyl-CoA; Thiamin diphosphate; Succinyl-CoA; Propanoyl-CoA; L-Leucine; 3-Methyl-2-oxobutanoic acid; Acetoacetate; L-Valine; 4-Methyl-2-oxopentanoate; Acetoacetyl-CoA; 2-Methyl-3-oxopropanoate; (S)-3-Hydroxy-3-methylglutaryl-CoA; L-Isoleucine; 2-Methylpropanoyl-CoA; (S)-3-Methyl-2-oxopentanoic acid; (S)-Methylmalonyl-CoA; (R)-3-Amino-2-methylpropanoate; (R)-Methylmalonyl-CoA; Methylmalonate; 3-Methylbutanoyl-CoA; 3-Methylcrotonyl-CoA; 3-Methylglutaconyl-CoA; L-3-Aminoisobutanoate; 2-Methylacetoacetyl-CoA; 2-Methylbut-2-enoyl-CoA; 2-Methylprop-2-enoyl-CoA; (2S,3S)-3-Hydroxy-2-methylbutanoyl-CoA; Branched chain fatty acid; 3-Hydroxyisovaleryl-CoA; (S)-3-Hydroxyisobutyryl-CoA; (S)-3-Hydroxyisobutyrate; (S)-Methylmalonate semialdehyde; Enzyme N6-(lipoyl)lysine; Enzyme N6-(dihydrolipoyl)lysine; 3-Methyl-1-hydroxybutyl-ThPP; [Dihydrolipoyllysine-residue (2-methylpropanoyl)transferase] S-(3-methylbutanoyl)dihydrolipoyllysine; 2-Methyl-1-hydroxypropyl-ThPP; [Dihydrolipoyllysine-residue (2-methylpropanoyl)transferase] S-(2-methylpropanoyl)dihydrolipoyllysine; 2-Methyl-1-hydroxybutyl-ThPP; [Dihydrolipoyllysine-residue (2-methylpropanoyl)transferase] S-(2-methylbutanoyl)dihydrolipoyllysine; (S)-2-Methylbutanoyl-CoA; 3-Hydroxyisovalerate

Related pathways:
* Citrate cycle (TCA cycle); Pyrimidine metabolism; Valine, leucine and isoleucine biosynthesis; Propanoate metabolism; Terpenoid backbone biosynthesis
